Pathway: Naphthalene degradation - Halomonas chromatireducens
KEGG pathway hco00626
Organism: Halomonas chromatireducens (Prokaryotes > Bacteria > other Gammaproteobacteria > Halomonas)
Derived from the reference map by orthology, which does not show that the pathway is active here.
Class: Metabolism > Xenobiotics biodegradation and metabolism

## Reactions
  1-Hydroxymethylnaphthalene => 1-Naphthaldehyde. 1-Hydroxymethylnaphthalene + NAD+ <=> 1-Naphthaldehyde + NADH + H+ (R06917, EC 1.1.1.1). Catalysed by S-(hydroxymethyl)glutathione dehydrogenase / alcohol dehydrogenase: frmA (LOKO_02165); alcohol dehydrogenase, propanol-preferring: LOKO_01817.
  (2-Naphthyl)methanol => 2-Naphthaldehyde. (2-Naphthyl)methanol + NAD+ <=> 2-Naphthaldehyde + NADH + H+ (R06927, EC 1.1.1.1). Catalysed by S-(hydroxymethyl)glutathione dehydrogenase / alcohol dehydrogenase: frmA; alcohol dehydrogenase, propanol-preferring: LOKO_01817.
